Organism: Brassica napus. Proteins placed by automatic annotation (unreviewed entries).

Sub-pathway: 5-amino-6-(D-ribitylamino)uracil from GTP
Step 1 of 4: GTP cyclohydrolase II (EC 3.5.4.25). Genes: BnaA09g06790D (GSBRNA2T00005800001, A0A078G0A1), BnaA06g23420D (GSBRNA2T00077312001, A0A078I1W3), BnaA02g06860D (GSBRNA2T00029759001, A0A078J7E6), BnaCnng50900D (GSBRNA2T00053635001, A0A078JFR2)
  GTP + 4 H2O = 2,5-diamino-6-hydroxy-4-(5-phosphoribosylamino)-pyrimidine + formate + 2 phosphate + 3 H(+) [RHEA:23704]
Step 3 of 4: 5-amino-6-(5-phosphoribosylamino)uracil reductase (EC 1.1.1.193). Genes: BnaC03g75520D (GSBRNA2T00014993001, A0A078IZU8), BnaA06g01460D (GSBRNA2T00036061001, A0A078JCD7)
  5-amino-6-(5-phospho-D-ribitylamino)uracil + NADP(+) = 5-amino-6-(5-phospho-D-ribosylamino)uracil + NADPH + H(+) [RHEA:17845]
  5-amino-6-(5-phospho-D-ribosylamino)uracil + H2O = 5,6-diaminouracil + D-ribose 5-phosphate [RHEA:55020]
  2,5-diamino-6-hydroxy-4-(5-phosphoribosylamino)-pyrimidine + H2O = 2,5,6-triamino-4-hydroxypyrimidine + D-ribose 5-phosphate [RHEA:23436]

Sub-pathway: riboflavin from 2-hydroxy-3-oxobutyl phosphate and 5-amino-6-(D-ribitylamino)uracil
Step 1 of 2: 6,7-dimethyl-8-ribityllumazine synthase (EC 2.5.1.78). Genes: BnaC04g49410D (GSBRNA2T00022022001, A0A078GFL2), BnaA04g25520D (GSBRNA2T00045155001, A0A078GY71)
  (2S)-2-hydroxy-3-oxobutyl phosphate + 5-amino-6-(D-ribitylamino)uracil = 6,7-dimethyl-8-(1-D-ribityl)lumazine + phosphate + 2 H2O + H(+) [RHEA:26152]

Not placed at a step:
Other members. Genes: BnaA09g42620D (GSBRNA2T00078193001, A0A078FH58), BnaC03g64500D (GSBRNA2T00037373001, A0A078GLD6)

Pathway: riboflavin biosynthesis (cofactor biosynthesis) in Brassica napus.
